CDP-diacylglycerol biosynthesis in Deinococcus hopiensis KR-140

Class: Phospholipid metabolism. Proteins placed by automatic annotation (unreviewed entries).

Sub-pathway: CDP-diacylglycerol from sn-glycerol 3-phosphate
Step 3 of 3: phosphatidate cytidylyltransferase (EC 2.7.7.41). Genes: SAMN00790413_01289 (A0A1W1VEE7)
  a 1,2-diacyl-sn-glycero-3-phosphate + CTP + H(+) = a CDP-1,2-diacyl-sn-glycerol + diphosphate [RHEA:16229]
